Pathway: Biosynthesis of unsaturated fatty acids - Flavobacterium arcticum
KEGG pathway fat01040
Organism: Flavobacterium arcticum (Prokaryotes > Bacteria > Bacteroidota > Flavobacterium)
Genes are placed on KEGG's reference pathway by orthology. The organism may not use every step.
Class: Metabolism > Lipid metabolism

Reactions
  Palmitoyl-CoA => Hexadecanoic acid. Palmitoyl-CoA + H2O <=> CoA + Hexadecanoic acid (R01274, EC 3.1.2.-). Catalysed by acyl-CoA thioesterase: DVK85_10905.
  Octadecanoyl-[acyl-carrier protein] => Oleoyl-[acyl-carrier protein]. Octadecanoyl-[acyl-carrier protein] + 2 Reduced ferredoxin + Oxygen + 2 H+ <=> Oleoyl-[acyl-carrier protein] + 2 Oxidized ferredoxin + 2 H2O (R03370, EC 1.14.19.2). Catalysed by acyl-[acyl-carrier protein] desaturase: DVK85_05795.
